MapMan bin: Lipid metabolism > glycerolipid biosynthesis > triacylglycerol > acyl-CoA:diacylglycerol acyltransferase activities > acyl-CoA:diacylglycerol acyltransferase (DGAT2)
Species: Citrus clementina
Database: MapMan bin assignment (PLAZA 5.0)
Identifier: 5.2.3.1.2
Parent bin: Lipid metabolism > glycerolipid biosynthesis > triacylglycerol > acyl-CoA:diacylglycerol acyltransferase activities

Genes assigned to this bin (1):
- LOC18032424 (diacylglycerol O-acyltransferase 2D)
